Creatine biosynthesis in Chrysolophus pictus

Class: Amine and polyamine biosynthesis. Proteins placed by automatic annotation (unreviewed entries).

Sub-pathway: creatine from L-arginine and glycine
Step 1 of 2: glycine amidinotransferase (EC 2.1.4.1). Genes: ENSCPIG00010014394.1 (A0A8C3M091)
  L-arginine + glycine = guanidinoacetate + L-ornithine [RHEA:13201]

Not placed at a step:
Other members. Genes: ENSCPIG00010008432.1 (A0A8C3LIK2)
